One subsystem of AGORA2 Paeniclostridium sordellii R27882, a genome-scale metabolic model of Paeniclostridium sordellii R27882, version 2.01: 151 reactions and 110 genes.
Reactions are grouped by the subsystem they have in other AGORA2 strains.

1. Demand for ATP, Cytosolic
   ATP + H2O -> ADP + H+ + phosphate  (cytoplasm)

2. DNA replication
   -> DNA replication  (cytoplasm)
   Genes: Paeniclostridium_sordellii_R27882__.RAST.CDS.3297 and unknown gene and (Paeniclostridium_sordellii_R27882__.RAST.CDS.407 or Paeniclostridium_sordellii_R27882__.RAST.CDS.2939 or Paeniclostridium_sordellii_R27882__.RAST.CDS.331) and Paeniclostridium_sordellii_R27882__.RAST.CDS.3293 and Paeniclostridium_sordellii_R27882__.RAST.CDS.221 and unknown gene and Paeniclostridium_sordellii_R27882__.RAST.CDS.3398 and Paeniclostridium_sordellii_R27882__.RAST.CDS.3299 and Paeniclostridium_sordellii_R27882__.RAST.CDS.1197 and (Paeniclostridium_sordellii_R27882__.RAST.CDS.1016 or Paeniclostridium_sordellii_R27882__.RAST.CDS.2873 or Paeniclostridium_sordellii_R27882__.RAST.CDS.3319) and Paeniclostridium_sordellii_R27882__.RAST.CDS.2934 and Paeniclostridium_sordellii_R27882__.RAST.CDS.2968 and Paeniclostridium_sordellii_R27882__.RAST.CDS.370 and Paeniclostridium_sordellii_R27882__.RAST.CDS.1001 and unknown gene and Paeniclostridium_sordellii_R27882__.RAST.CDS.3294 and Paeniclostridium_sordellii_R27882__.RAST.CDS.2315 and Paeniclostridium_sordellii_R27882__.RAST.CDS.2298 and Paeniclostridium_sordellii_R27882__.RAST.CDS.371 and Paeniclostridium_sordellii_R27882__.RAST.CDS.2213 and unknown gene and Paeniclostridium_sordellii_R27882__.RAST.CDS.3443 and unknown gene

3. Protein biosynthesis
   -> Protein biosynthesis  (cytoplasm)
   Genes: unknown gene and (Paeniclostridium_sordellii_R27882__.RAST.CDS.47 or Paeniclostridium_sordellii_R27882__.RAST.CDS.2769) and Paeniclostridium_sordellii_R27882__.RAST.CDS.356 and Paeniclostridium_sordellii_R27882__.RAST.CDS.201 and Paeniclostridium_sordellii_R27882__.RAST.CDS.3067 and Paeniclostridium_sordellii_R27882__.RAST.CDS.23 and Paeniclostridium_sordellii_R27882__.RAST.CDS.9 and Paeniclostridium_sordellii_R27882__.RAST.CDS.2198 and Paeniclostridium_sordellii_R27882__.RAST.CDS.3412 and Paeniclostridium_sordellii_R27882__.RAST.CDS.284 and Paeniclostridium_sordellii_R27882__.RAST.CDS.3394 and Paeniclostridium_sordellii_R27882__.RAST.CDS.3455 and Paeniclostridium_sordellii_R27882__.RAST.CDS.297 and Paeniclostridium_sordellii_R27882__.RAST.CDS.190 and Paeniclostridium_sordellii_R27882__.RAST.CDS.31 and Paeniclostridium_sordellii_R27882__.RAST.CDS.46 and Paeniclostridium_sordellii_R27882__.RAST.CDS.934 and Paeniclostridium_sordellii_R27882__.RAST.CDS.1168 and Paeniclostridium_sordellii_R27882__.RAST.CDS.3068 and Paeniclostridium_sordellii_R27882__.RAST.CDS.3324 and Paeniclostridium_sordellii_R27882__.RAST.CDS.3320 and Paeniclostridium_sordellii_R27882__.RAST.CDS.1162 and Paeniclostridium_sordellii_R27882__.RAST.CDS.3318 and Paeniclostridium_sordellii_R27882__.RAST.CDS.3386 and Paeniclostridium_sordellii_R27882__.RAST.CDS.25 and (Paeniclostridium_sordellii_R27882__.RAST.CDS.11 or Paeniclostridium_sordellii_R27882__.RAST.CDS.1931) and Paeniclostridium_sordellii_R27882__.RAST.CDS.54 and Paeniclostridium_sordellii_R27882__.RAST.CDS.24 and Paeniclostridium_sordellii_R27882__.RAST.CDS.2895 and Paeniclostridium_sordellii_R27882__.RAST.CDS.28 and Paeniclostridium_sordellii_R27882__.RAST.CDS.2302 and Paeniclostridium_sordellii_R27882__.RAST.CDS.38 and Paeniclostridium_sordellii_R27882__.RAST.CDS.20 and Paeniclostridium_sordellii_R27882__.RAST.CDS.33 and Paeniclostridium_sordellii_R27882__.RAST.CDS.55 and Paeniclostridium_sordellii_R27882__.RAST.CDS.3073 and Paeniclostridium_sordellii_R27882__.RAST.CDS.21 and Paeniclostridium_sordellii_R27882__.RAST.CDS.35 and Paeniclostridium_sordellii_R27882__.RAST.CDS.26 and Paeniclostridium_sordellii_R27882__.RAST.CDS.2195 and Paeniclostridium_sordellii_R27882__.RAST.CDS.19 and unknown gene and Paeniclostridium_sordellii_R27882__.RAST.CDS.1163 and Paeniclostridium_sordellii_R27882__.RAST.CDS.37 and Paeniclostridium_sordellii_R27882__.RAST.CDS.3162 and Paeniclostridium_sordellii_R27882__.RAST.CDS.3300 and Paeniclostridium_sordellii_R27882__.RAST.CDS.188 and Paeniclostridium_sordellii_R27882__.RAST.CDS.44 and Paeniclostridium_sordellii_R27882__.RAST.CDS.3064 and Paeniclostridium_sordellii_R27882__.RAST.CDS.222 and Paeniclostridium_sordellii_R27882__.RAST.CDS.2237 and Paeniclostridium_sordellii_R27882__.RAST.CDS.22 and (Paeniclostridium_sordellii_R27882__.RAST.CDS.3163 or Paeniclostridium_sordellii_R27882__.RAST.CDS.1907) and Paeniclostridium_sordellii_R27882__.RAST.CDS.36 and Paeniclostridium_sordellii_R27882__.RAST.CDS.45 and Paeniclostridium_sordellii_R27882__.RAST.CDS.1167 and Paeniclostridium_sordellii_R27882__.RAST.CDS.3080 and Paeniclostridium_sordellii_R27882__.RAST.CDS.3072 and unknown gene and Paeniclostridium_sordellii_R27882__.RAST.CDS.2559 and Paeniclostridium_sordellii_R27882__.RAST.CDS.2306 and Paeniclostridium_sordellii_R27882__.RAST.CDS.18 and Paeniclostridium_sordellii_R27882__.RAST.CDS.30 and Paeniclostridium_sordellii_R27882__.RAST.CDS.49 and Paeniclostridium_sordellii_R27882__.RAST.CDS.2226 and Paeniclostridium_sordellii_R27882__.RAST.CDS.1173 and Paeniclostridium_sordellii_R27882__.RAST.CDS.32 and Paeniclostridium_sordellii_R27882__.RAST.CDS.27 and Paeniclostridium_sordellii_R27882__.RAST.CDS.2215 and Paeniclostridium_sordellii_R27882__.RAST.CDS.1169 and Paeniclostridium_sordellii_R27882__.RAST.CDS.1199 and Paeniclostridium_sordellii_R27882__.RAST.CDS.29 and Paeniclostridium_sordellii_R27882__.RAST.CDS.34 and unknown gene and (Paeniclostridium_sordellii_R27882__.RAST.CDS.2046 or Paeniclostridium_sordellii_R27882__.RAST.CDS.3124) and Paeniclostridium_sordellii_R27882__.RAST.CDS.421 and Paeniclostridium_sordellii_R27882__.RAST.CDS.298

4. RNA transcription
   -> RNA transcription  (cytoplasm)
   Genes: Paeniclostridium_sordellii_R27882__.RAST.CDS.2266 and Paeniclostridium_sordellii_R27882__.RAST.CDS.3301 and Paeniclostridium_sordellii_R27882__.RAST.CDS.48 and (Paeniclostridium_sordellii_R27882__.RAST.CDS.1002 or Paeniclostridium_sordellii_R27882__.RAST.CDS.2586 or Paeniclostridium_sordellii_R27882__.RAST.CDS.815) and unknown gene and Paeniclostridium_sordellii_R27882__.RAST.CDS.1166 and Paeniclostridium_sordellii_R27882__.RAST.CDS.413 and Paeniclostridium_sordellii_R27882__.RAST.CDS.1165 and Paeniclostridium_sordellii_R27882__.RAST.CDS.2305 and unknown gene and Paeniclostridium_sordellii_R27882__.RAST.CDS.2296 and unknown genes

Boundary reactions, cytoplasm, leaves the system: 4-Hydroxy-benzyl alcohol; 5-deoxyribose; Hydroquinone; Biotin.

Boundary reactions, extracellular, both ways: 1,2-Diacyl-sn-glycerol (dioctadecanoyl, n-C18:0); meso-2,6-Diaminoheptanedioate; 4-Aminobutanoate; L-cysteate(1-); Acetate; Acetaldehyde; N-acetyl-D-glucosamine; Adenosine; Adenosylcobalamin; D-alanine; L-alanine; L-alanyl-L-aspartate; L-alanyl-L-glutamine; L-alanyl-L-glutamate; L-alanylglycine; L-alanyl-L-histidine; L-alanyl-L-leucine; L-alanyl-L-threonine; Arbutin; L-arginine; Arsenobetaine; arsenite; arsenate; L-aspartate; (R)-3-hydroxybutyrate; Biotin; Butyrate; butanesulfonate; calcium(2+); Cob(I)alamin; Cob(II)alamin; Cadmium; cellobiose; L-cysteinylglycine; Methanethiol; Chloride; Carbon dioxide; Co2+; chromate; Cu2+; Cytidine; 2-deoxyadenosine; Deoxycytidine; Deoxyguanosine; Deoxyinosine; 2-deoxy-D-ribose; Deoxyuridine; ethanesulfonate; Ethanol; Fe2+; Fe3+; Ferrichrome; Formate; D-Fructose; Fumarate; galactitol; D-Glucosamine; glycolaldehyde; D-glucose; L-glutamate; Glycine; Glycyl-L-asparagine; Glycyl-L-aspartate; glycine betaine; Glycerol; Glycerol 3-phosphate; Gly-Cys; Glycyl-L-glutamine; Glycyl-L-glutamate; Glycylleucine; Glycyl-L-methionine; Glycylphenylalanine; Glycylproline; Glycyl-L-tyrosine; proton; Hydrogen; Water; hexanesulfonate; Hg2+; L-histidine; Hypoxanthine; L-isoleucine; Indole; Inosine; Isethionic acid; Isobutyrate, 2-Methylpropanoate; Isocaproate; Isovalerate, 3-Methylbutanoate; potassium; D-lactate; L-leucine; L-lysine; Maltose; D-Mannose; L-methionine; L-methionyl-L-alanine; magnesium; Mn2+; D-Mannitol; 3-(n-Morpholino)Propanesulfonic Acid; Menaquinone 7; methanesulfonate; Sodium; Nicotinate; Ammonium; O2; Ornithine; phenylacetate; Lead; L-phenylalanine; Protoheme; keto-phenylpyruvate; hydrogenphosphate; (R)-Pantothenate; Propionate; L-proline; Putrescine; D-ribose; Riboflavin; Salicin; D-glucitol; D-serine; L-serine; Siroheme; sulfate; Spermidine; Succinate; Sucrose; sulfoacetate; Taurine; Thiamin; L-threonine; Thymidine; Trehalose; L-tryptophan; L-tyrosine; uracil; Urea; Uridine; L-valine; Zinc.

Boundary reactions, cytoplasm, both ways: Produced biomass; Peptidoglycan polymer (n-1 subunits).

Subsystem: Exchange/demand reaction